Fructose and mannose metabolism - Helicobacter cholecystus
KEGG pathway hcl00051
Organism: Helicobacter cholecystus (Prokaryotes > Bacteria > Campylobacterota > Helicobacter)
Derived from the reference map by orthology, which does not show that the pathway is active here.
Class: Metabolism > Carbohydrate metabolism

GDP-L-Fuc biosynthesis, GDP-Man => GDP-L-Fuc (module M01016, complete in this genome)
1) GDP-mannose => GDP-4-dehydro-6-deoxy-D-mannose. GDP-mannose <=> GDP-4-dehydro-6-deoxy-D-mannose + H2O (R00888, EC 4.2.1.47). Catalysed by GDPmannose 4,6-dehydratase: gmd (NCTC13205_00588).
2) GDP-4-dehydro-6-deoxy-D-mannose => GDP-L-fucose. GDP-L-fucose + NADP+ <=> GDP-4-dehydro-6-deoxy-D-mannose + NADPH + H+ (R05692, EC 1.1.1.271). Catalysed by GDP-L-fucose synthase: fcl (NCTC13205_00587).

GDP-Man biosynthesis, Man => GDP-Man (module M01015, partly present)
1) D-Mannose => D-Mannose 6-phosphate. Reaction R01326. No gene is listed for this step.
2) D-Mannose 6-phosphate <=> D-Mannose 1-phosphate (R01818, EC 5.4.2.8). Catalysed by phosphomannomutase / phosphoglucomutase: glmM_1 (NCTC13205_00229).
3) D-Mannose 1-phosphate => GDP-mannose. GTP + D-Mannose 1-phosphate <=> Diphosphate + GDP-mannose (R00885, EC 2.7.7.13). Catalysed by mannose-1-phosphate guanylyltransferase: manC (NCTC13205_00589).

Further reactions
  D-Fructose 1,6-bisphosphate => D-Fructose 6-phosphate. D-Fructose 1,6-bisphosphate + H2O <=> D-Fructose 6-phosphate + Orthophosphate (R00762, EC 3.1.3.11). Catalysed by fructose-1,6-bisphosphatase I: fbp (NCTC13205_00458).
  D-Fructose 1,6-bisphosphate <=> D-Glyceraldehyde 3-phosphate. D-Fructose 1,6-bisphosphate <=> Glycerone phosphate + D-Glyceraldehyde 3-phosphate (R01068, EC 4.1.2.13). Catalysed by fructose-bisphosphate aldolase, class II: fba (NCTC13205_00375).
  D-Glyceraldehyde 3-phosphate <=> Glycerone phosphate (R01015, EC 5.3.1.1). Catalysed by triosephosphate isomerase (TIM): tpiA (NCTC13205_00941).
  D-Fructose 1-phosphate <=> Glycerone phosphate + D-Glyceraldehyde (R02568, EC 4.1.2.13). Catalysed by fructose-bisphosphate aldolase, class II: fba.
  D-Fructose 1-phosphate => D-Fructose 1,6-bisphosphate. ATP + D-Fructose 1-phosphate <=> ADP + D-Fructose 1,6-bisphosphate (R13203, EC 2.7.1.56). Catalysed by 1-phosphofructokinase: lacC (NCTC13205_00239).
  D-Fructose => D-Fructose 1-phosphate. Protein N(pi)-phospho-L-histidine + D-Fructose <=> Protein histidine + D-Fructose 1-phosphate (R03232, EC 2.7.1.202). Catalysed by fructose PTS system EIIBC or EIIC component: fruA (NCTC13205_00240).
  L-Fuculose 1-phosphate => (S)-Lactaldehyde + Glycerone phosphate. L-Fuculose 1-phosphate <=> Glycerone phosphate + (S)-Lactaldehyde (R02262, EC 4.1.2.17). Catalysed by L-fuculose-phosphate aldolase: NCTC13205_01375.
  D-Allose 6-phosphate <=> D-Allulose 6-phosphate (R09030, EC 5.3.1.6). Catalysed by ribose 5-phosphate isomerase B: rpiB (NCTC13205_00804).

Modules complete in this genome
  GDP-L-Fuc biosynthesis, GDP-Man => GDP-L-Fuc (M01016)
